AGORA2 Ochrobactrum anthropi CTS 325: Selenoamino acid metabolism
Organism: Ochrobactrum anthropi CTS 325
4 reactions and 6 genes.
Reactions are grouped by the subsystem they have in other AGORA2 strains.

1. Cystathionine Gamma-Lyase (HMR_7137), EC 4.4.1.1
   H2O + selenomethionine <=> 2-Oxobutanoate + Methaneselenol + Ammonium  (cytoplasm)
   Genes: 1151114.3.3247.peg

2. Se-Adenosylselenohomocysteine Hydrolase (SEAHCYSHYD), EC 3.3.1.1
   H2O + Se-Adenosylselenohomocysteine => Adenosine + Selenohomocysteine  (cytoplasm)
   Genes: Q7K_RS0115335

3. Selenophosphate Synthase (SELNPS), EC 2.7.9.3
   ATP + H2O + Selenide => AMP + phosphate + Selenophosphate  (cytoplasm)
   Genes: Q7K_RS0117570

4. selenocysteine synthase (SELCYSS), EC 2.9.1.1
   Selenophosphate + L-Seryl-tRNA(Sec) => H+ + phosphate + L-Selenocysteinyl-tRNA(Sec)  (cytoplasm)
   Genes: IR196_RS19165 or Q7K_RS0110245 or Q7K_RS0105535

Genes: 1151114.3.3247.peg, Q7K_RS0115335, IR196_RS19165, Q7K_RS0110245, Q7K_RS0105535, Q7K_RS0117570